D-alanine biosynthesis in Pseudomonas orientalis

Class: Amino-acid biosynthesis. Proteins placed by automatic annotation (unreviewed entries).

Sub-pathway: D-alanine from L-alanine
Step 1 of 1: alanine racemase (EC 5.1.1.1). Genes: SAMN04490197_3551 (A0A1H2GDR0)
  L-alanine = D-alanine [RHEA:20249]
